gibberellin biosynthesis I (non C-3, non C-13 hydroxylation)

Organism: Triticum urartu
Source: WheataCyc enzyme list, placed on PMN pathways by enzyme name (computationally predicted pathway/genome database)

Identifier: PWY-5070
Synonyms: gibberellin biosynthesis I (late C-3 hydroxylation); gibberellin biosynthesis I (late C-13 hydroxylation)
Pathway class: Gibberellin biosynthesis
Linked pathways: gibberellin A12 -> GA12 biosynthesis
Evidence in the reference record: experimental
References: PMID 5638147, 11986764, 15075394

Summary (from the reference record of this pathway):
General Information: At the time of this review, 136 fully characterized gibberellins (starting with GA1 [PMID 5638147]) have been identified in more than a hundred vascular plant species, seven bacteria and seven fungi [PMID 11986764]. Of these gibberellins only a few have biological activity. Many of the GAs identified early in the history of the discovery of these hormones are the ones which possess the highest biological activity. These include GA1, GA3, GA4, GA5, GA6 and GA7. GA1 is the most active GA for stem elongation in Zea mays and Pisum sativum, while GA4 is the most active GA in Cucurbitaceae and in Arabidopsis thaliana. GA3 (gibberellic acid), on the other hand, has been identified in more than 40 plants and is the major GA in the fungus Gibberella fujikuroi. GA3 is used commercially to promote seed germination, stem elongation and fruit growth. In Lolium, GA5 and GA6 have been shown to enhance flowering, whilst GA1 and GA4 enhanced stem elongation [PMID 12475622]. Gibberellins are diterpenes which, in higher plants, are synthesized in the plastids from glyceraldehyde-3-phosphate and pyruvate via the isopentenyl diphosphate (IPP). They all have either 19 or 20 carbon units grouped into either four or five ring systems (see C20 skeleton and C19 skeleton, respectively). The fifth ring is a lactone ring. GAs containing a tetracyclic ent-gibberellane structure (C20 skeleton) are called C20-GAs, whereas GAs containing a pentacyclic 20-nor-ent-gibberellane structure (C19 skeleton) are called C19-GAs. C20-GAs do not usually have biological activity but can be metabolized to active C19-GAs (note that not all C19-GAs are bioactive). Gibberellins are believed to be synthesized in young tissues of the shoot and also the developing seed. It is uncertain whether young root tissues also produce gibberellins. There is also some evidence that leaves may be the source of some biosynthesis. Active gibberellins show many physiological effects, each depending on the type of gibberellin present as well as the species of plant. Some of the physiological processes stimulated by gibberellins are: i) stimulation of stem elongation by stimulating cell division and elongation, ii) stimulation of bolting/flowering in response to long days, iii) interruption of seed dormancy in plants requiring stratification or light to induce germination, iv) stimulation of enzyme production (α-amylases) in germinating cereal grains for mobilization of seed reserves, v) induction of maleness in dioecious flowers (sex expression), vi) parthenocarpic (seedless) fruit development, and vii) delay of senescence in leaves and citrus fruits. Certain commercial chemicals which are used to stunt growth do so in part because they block the synthesis of gibberellins. Some of these chemicals are phosphon D, amo-1618, cycocel, ancymidol and paclobutrazol (more inhibitors of GA biosynthesis can be found in ). During active growth, the plant will maintain giberellin homeostasis by metabolizing most gibberellins by rapid hydroxylation to inactive conjugates. Active gibberellin A3 is degraded much slower which helps to explain the symptoms observed in the disease bakanae caused by the rice pathogen Gibberella fujikuroi. This pathogen produces large amounts of GA3 which it secretes. Inactive conjugates might be stored or translocated via the phloem and xylem before their release (activation) at the proper time and in the proper tissue. This Pathways: GA12, the first true gibberellin is synthesized in plastids (see GA12 biosynthesis). It is then further oxidized in the cytosol to a wide range of gibberellins. Depending on the sequence of hydroxylation at the 3β- and 13-positions, parallel pathways branch from GA12 to the C19-GAs, the number and prevalence of these branch pathways varying from species to species. The presence of the non 3, 13-hydroxylation branch pathway (also known as late 3, 13-hydroxylation), a pathway originating from GA12 and leading to the hydroxylated C19 GA4 has been demonstrated in many species including rice, wheat and Arabidopsis thaliana [PMID 15075394, 16160850, 2236013]. Enzymes: The reactions of this pathway are catalyzed by 2-oxoglutarate-dependent dioxygenases. The first enzyme, gibberellin 20-oxidase, catalyzes the removal of C-20, thereby forming the C19-skeleton in GA4. This enzyme performs the sequential oxidation of C-20 to the alcohol and aldehyde, followed by the removal of the C atom through formation of the 4, 10-lactone ring. The alcohol intermediate (GA15) must be in its open lactone form (free alcohol) to be catalyzed by the enzyme. It is however extracted from plants in its closed δ-lactone form (gibberellin A15 (closed lactone form)) which is no longer oxidized by GA20-oxidases. Although it is not certain whether this form occurs naturally in planta or is an artifact of the extraction procedure, it is interesting to note that spinach cell-free extracts contain an enzyme able to catalyze the conversion of the δ-lactone form to its free alcohol form. Additional oxidation reactions leading to the formation of growth-active GAs such as GA4 are performed by gibberellin 3-oxidases which, depending on the species, are varyingly regiospecific.

Steps:
1. gibberellin A12 + 2-oxoglutarate + dioxygen => gibberellin A15 (open lactone form) + succinate + CO2 (EC 1.14.11; RXN1F-162)
   enzyme: (gibberellin-12), 2-oxoglutarate:oxygen oxidoreductase, encoded by TuG1812G0500003465.01, TuG1812G0400003974.01, TuG1812G0300004342.01, TuG1812G0400000776.01
2. gibberellin A15 (open lactone form) + dioxygen + 2-oxoglutarate => gibberellin A24 + H2O + CO2 + succinate (EC 1.14.11; RXN1F-163)
   enzyme: (gibberellin-15), 2-oxoglutarate:oxygen oxidoreductase, encoded by TuG1812G0500003465.01, TuG1812G0400003974.01, TuG1812G0300004342.01, TuG1812G0400000776.01
3. gibberellin A24 + dioxygen + 2-oxoglutarate => H+ + gibberellin A9 + 2 CO2 + succinate (EC 1.14.11; RXN1F-164)
   enzyme: (gibberellin-24), 2-oxoglutarate:oxygen oxidoreductase, encoded by TuG1812G0200004879.01, TuG1812G0500003465.01, TuG1812G0300000951.01, TuG1812G0600001656.01, TuG1812G0400003974.01, TuG1812G0300003267.01, TuG1812G0300004342.01, TuG1812G0100002646.01, TuG1812G0400000776.01
4. gibberellin A9 + 2-oxoglutarate + dioxygen => gibberellin A4 + succinate + CO2 (EC 1.14.11; RXN1F-165)
   no enzyme is linked to this step in the database
5. gibberellin A24 + 2-oxoglutarate + dioxygen => H+ + gibberellin A25 + CO2 + succinate (EC 1.14.11; RXN1F-99)
   no enzyme is linked to this step in the database
   follows step 2
6. gibberellin A25 + 2-oxoglutarate + dioxygen => gibberellin A13 + succinate + CO2 (EC 1.14.11; RXN-6541)
   no enzyme is linked to this step in the database
7. gibberellin A24 + 2-oxoglutarate + dioxygen => gibberellin A36 + succinate + CO2 (EC 1.14.11; RXN-6523)
   no enzyme is linked to this step in the database
   follows step 2

Genes (9): TuG1812G0500003465.01, TuG1812G0400003974.01, TuG1812G0300004342.01, TuG1812G0400000776.01, TuG1812G0200004879.01, TuG1812G0300000951.01, TuG1812G0600001656.01, TuG1812G0300003267.01, TuG1812G0100002646.01
